Oxidative Phosphorylation in Nocardia brasiliensis ATCC 700358 HUJEG 1
Subsystem of EMBL GEMs Nocardia brasiliensis ATCC 700358 HUJEG 1, a genome-scale metabolic model of Nocardia brasiliensis ATCC 700358 HUJEG 1. It holds 21 reactions and 38 genes.
The model file names no subsystems; reactions are grouped by the subsystem or pathway that their identifiers have in BiGG, VMH, KEGG or MetaCyc, so a group may be only a fragment of its pathway.

reaction | equation | compartment | EC | gene rule | PMID
CA2abc: Calcium transport via ABC system | ATP [cytosol] + H2O [cytosol] + Calcium [extracellular space] → ADP [cytosol] + Calcium [cytosol] + H+ [cytosol] + Phosphate [cytosol] | several | 3.6.3.8 | WP_041562692.1 | -
CYTBD: Cytochrome oxidase bd (ubiquinol-8: 2 protons) | 2 H+ [cytosol] + 0.5 O2 [cytosol] + Ubiquinol-8 [cytosol] → H2O [cytosol] + Ubiquinone-8 [cytosol] + 2 H+ [extracellular space] | several | - | WP_014981479.1 and WP_014981480.1 and WP_014981481.1 and WP_014981482.1 | -
FDH2: Formate dehydrogenase (quinone-8: 2 protons) | Formate [cytosol] + 3 H+ [cytosol] + Ubiquinone-8 [cytosol] → CO2 [cytosol] + Ubiquinol-8 [cytosol] + 2 H+ [extracellular space] | several | 1.2.2.1 | WP_014984979.1 | -
GLCDpp: Glucose dehydrogenase (ubiquinone-8 as acceptor) (periplasm) | Ubiquinone-8 [cytosol] + D-Glucose [periplasm] + H2O [periplasm] → Ubiquinol-8 [cytosol] + D-Gluconate [periplasm] + H+ [periplasm] | several | - | WP_014984162.1 | -
L_LACD2: L-Lactate dehydrogenase (ubiquinone) | L-Lactate + Ubiquinone-8 → Pyruvate + Ubiquinol-8 | cytosol | 1.1.2.3 | WP_041562680.1 or WP_081594323.1 | -
POX: Pyruvate oxidase | H2O + Pyruvate + Ubiquinone-8 → Acetate + CO2 + Ubiquinol-8 | cytosol | - | WP_014987604.1 | -
NADH5: NADH dehydrogenase (ubiquinone-8 ) | H+ + NADH + Ubiquinone-8 → NAD+ + Ubiquinol-8 | cytosol | - | WP_051066775.1 | -
NADH9: NADH dehydrogenase (demethylmenaquinone-8 & 0 protons) | 2-Demethylmenaquinone 8 + H+ + NADH → 2-Demethylmenaquinol 8 + NAD+ | cytosol | - | WP_051066775.1 | -
NADPHQR2: NADPH Quinone Reductase (Ubiquinone-8) | H+ + NADPH + Ubiquinone-8 → NADP+ + Ubiquinol-8 | cytosol | - | WP_014984722.1 or WP_014986300.1 or WP_014986383.1 | -
NADPHQR4: NADPH Quinone Reductase (2-Demethylmenaquinone-8) | 2-Demethylmenaquinone 8 + H+ + NADPH → 2-Demethylmenaquinol 8 + NADP+ | cytosol | - | WP_014984722.1 | -
NADTRHD: NAD transhydrogenase | NAD+ + NADPH → NADH + NADP+ | cytosol | 1.6.1.3 | WP_014986566.1 or (WP_014982002.1 and WP_014982003.1 and WP_014982004.1) | -
NO3R1: Nitrate reductase (Ubiquinol-8) | 2 H+ [cytosol] + Nitrate [cytosol] + Ubiquinol-8 [cytosol] → H2O [cytosol] + Nitrite [cytosol] + Ubiquinone-8 [cytosol] + 2 H+ [extracellular space] | several | - | WP_014985245.1 and WP_014987745.1 and WP_014987748.1 and WP_014987749.1 | -
NTRIR2x: Nitrite Reductase (NADH) | 5 H+ + 3 NADH + Nitrite → 2 H2O + 3 NAD+ + Ammonium | cytosol | 1.7.1.4 | WP_014982720.1 and nirD [WP_014987763_1] and WP_014987764.1 | -
QRr | H+ + NADPH + Ubiquinone → NADP+ + Ubiquinol | cytosol | - | WP_014981015.1 | -
TRDR: Thioredoxin reductase (NADPH) | H+ + NADPH + Oxidized thioredoxin → NADP+ + Reduced thioredoxin | cytosol | 1.8.1.9 | WP_014982619.1 or trxA [WP_014983374_1] or WP_014984948.1 or WP_014988718.1 or WP_014989211.1 | -
CYO1a | 2 H+ [cytosol] + 2 Ferricytochrome c [cytosol] + Ubiquinol [cytosol] → 2 H+ [extracellular space] + 2 Ferrocytochrome c C42H53FeN8O6S2 [cytosol] + Ubiquinone [cytosol] | several | - | WP_014983116.1 and WP_014983118.1 and WP_081593962.1 | -
CYO1b | 0.5 O2 + 2 Ferrocytochrome c C42H53FeN8O6S2 → H2O + 2 Ferricytochrome c | cytosol | - | WP_014983094.1 and WP_014983115.1 and ctaD [WP_029898337_1] and WP_086006240.1 | -
L_LACD3: L-Lactate dehydrogenase (menaquinone) | L-Lactate + Menaquinone 8 → Menaquinol 8 + Pyruvate | cytosol | 1.1.2.3 | WP_041562680.1 or WP_081594323.1 | -
NO3R2: Nitrate reductase (Menaquinol-8) | 2 H+ [cytosol] + Menaquinol 8 [cytosol] + Nitrate [cytosol] → H2O [cytosol] + Menaquinone 8 [cytosol] + Nitrite [cytosol] + 2 H+ [extracellular space] | several | - | WP_014985245.1 and WP_014987745.1 and WP_014987748.1 and WP_014987749.1 | -
NADH10: NADH dehydrogenase (menaquinone-8 & 0 protons) | H+ + Menaquinone 8 + NADH → Menaquinol 8 + NAD+ | cytosol | - | WP_051066775.1 | -
NADPHQR3: NADPH Quinone Reductase (Menaquinone-8) | H+ + Menaquinone 8 + NADPH → Menaquinol 8 + NADP+ | cytosol | - | WP_014984722.1 | -